Murein Recycling in Mycobacterium doricum DSM 44339
Subsystem of EMBL GEMs Mycobacterium doricum DSM 44339, a genome-scale metabolic model of Mycobacterium doricum DSM 44339. It holds 8 reactions and 2 genes.
The model file names no subsystems; reactions are grouped by the subsystem or pathway that their identifiers have in BiGG, VMH, KEGG or MetaCyc, so a group may be only a fragment of its pathway.

1. D-alanine-D-alanine dipeptidase (ALAALAD), EC 3.4.13.22
   D-Alanyl-D-alanine + H2O => 2 D-Alanine  (cytosol)
   Genes: WP_085187124.1

2. Murein lytic transglycosylase (murein3p3p) (periplasm) (MLTGY3pp)
   Two linked disacharide tripeptide murein units (uncrosslinked, middle of chain) => 2 N-Acetyl-D-glucosamine(anhydrous)N-Acetylmuramyl-tripeptide  (periplasm)

3. GlcNAc-anhMurNAc tripeptide transport in via proton symport (periplasm) (AGM3Pt2pp)
   N-Acetyl-D-glucosamine(anhydrous)N-Acetylmuramyl-tripeptide [periplasm] + H+ [periplasm] => N-Acetyl-D-glucosamine(anhydrous)N-Acetylmuramyl-tripeptide [cytosol] + H+ [cytosol]

4. N-Acetyl-D-glucosamine(anhydrous)N-Acetylmuramyl-tripeptide beta -1,4-N-acetylglucosaminidase (AGM3PH)
   N-Acetyl-D-glucosamine(anhydrous)N-Acetylmuramyl-tripeptide + H2O => N-Acetyl-D-glucosamine + 1,6-anhydrous-N-Acetylmuramyl-tripeptide  (cytosol)
   Genes: WP_085192703.1

5. N-acetylglucosamine kinase (ACGAMK), EC 2.7.1.59
   N-Acetyl-D-glucosamine + ATP => N-Acetyl-D-glucosamine 6-phosphate + ADP + H+  (cytosol)

6. Anhydrous-N-Acetylmuramyl-tripeptide amidase (AM3PA)
   1,6-anhydrous-N-Acetylmuramyl-tripeptide + H2O => L-alanine-D-glutamate-meso-2,6-diaminoheptanedioate + 1,6-anhydrous-N-Acetylmuramate  (cytosol)

7. UDP-N-acetylmuramate:L-alanyl-gamma-D-glutamyl-meso-diaminopimelate ligase (UM3PL)
   L-alanine-D-glutamate-meso-2,6-diaminoheptanedioate + ATP + UDP-N-acetylmuramate => ADP + H+ + Phosphate + UDP-N-acetylmuramoyl-L-alanyl-D-gamma-glutamyl-meso-2,6-diaminopimelate  (cytosol)

8. 1,6-anhydrous-N-Acetylmuramate kinase (ANHMK)
   1,6-anhydrous-N-Acetylmuramate + ATP + H2O => N-acetylmuramate 6-phosphate + ADP + H+  (cytosol)